A KEGG organism pathway
Organism: Serratia sarumanii (Prokaryotes > Bacteria > Enterobacteria > Serratia)
Genes are placed on KEGG's reference pathway by orthology. The organism may not use every step.
Only part of this genome's gene assignments is listed here.

Genes
  flgA (SSARUM_002872): flagellar basal body P-ring formation protein FlgA [K02386]
  flgB (SSARUM_002871): flagellar basal-body rod protein FlgB [K02387]
  flgC (SSARUM_002870): flagellar basal-body rod protein FlgC [K02388]
  flgD (SSARUM_002869): flagellar basal-body rod modification protein FlgD [K02389]
  flgE (SSARUM_002868): flagellar hook protein FlgE [K02390]
  flgG (SSARUM_002866): flagellar basal-body rod protein FlgG [K02392]
  flgH (SSARUM_002865): flagellar L-ring protein FlgH [K02393]
  flgJ (SSARUM_002863): peptidoglycan hydrolase FlgJ [K02395]
  flgK (SSARUM_002862): flagellar hook-associated protein 1 [K02396]
  flgL (SSARUM_002861): flagellar hook-associated protein 3 FlgL [K02397]
  flgM (SSARUM_002873): negative regulator of flagellin synthesis FlgM [K02398]
  flgN (SSARUM_002874): flagellar biosynthesis protein FlgN [K02399]
  flhA (SSARUM_002878): flagellar biosynthesis protein FlhA [K02400]
  flhB (SSARUM_002879): flagellar biosynthesis protein FlhB [K02401]
  flhC (SSARUM_002890): flagellar transcriptional activator FlhC [K02402]
  flhD (SSARUM_002891): flagellar transcriptional activator FlhD [K02403]
  fliD (SSARUM_002838): flagellar hook-associated protein 2 [K02407]
  fliE (SSARUM_002846): flagellar hook-basal body complex protein FliE [K02408]
  fliF (SSARUM_002847): flagellar M-ring protein FliF [K02409]
  fliG (SSARUM_002848): flagellar motor switch protein FliG [K02410]
  fliH (SSARUM_002849): flagellar assembly protein FliH [K02411]
  fliI (SSARUM_002850): (GenBank) flagellar protein export ATPase FliI [K02412; EC 7.4.2.8]
  fliJ (SSARUM_002851): flagellar protein FliJ [K02413]
  fliL (SSARUM_002853): flagellar protein FliL [K02415]
  fliM (SSARUM_002854): flagellar motor switch protein FliM [K02416]
  fliN (SSARUM_002855): flagellar motor switch protein FliN [K02417]
  fliO (SSARUM_002856): flagellar protein FliO/FliZ [K02418]
  fliP (SSARUM_002857): flagellar biosynthesis protein FliP [K02419]
  fliQ (SSARUM_002858): flagellar biosynthesis protein FliQ [K02420]
  fliR (SSARUM_002859): flagellar biosynthesis protein FliR [K02421]
  fliS (SSARUM_002839): flagellar secretion chaperone FliS [K02422]
  fliT (SSARUM_002840): flagellar protein FliT [K02423]
  tcyJ (SSARUM_002833): L-cystine transport system substrate-binding protein [K02424]
  motA (SSARUM_002889): chemotaxis protein MotA [K02556]
  motB (SSARUM_002888): chemotaxis protein MotB [K02557]
  rpoD (SSARUM_004120): RNA polymerase primary sigma factor [K03086]
  rpoN (SSARUM_004233): RNA polymerase sigma-54 factor [K03092]

This pathway is Flagellar assembly - Serratia sarumanii.
KEGG pathway ssar02040
Class: Cellular Processes > Cell motility
